Cysteine and methionine metabolism in Acinetobacter bereziniae
Subsystem of Acinetobacter_bereziniae_strain_XH901_SEED_model (emmamglass/reconstructor), a genome-scale metabolic model of Acinetobacter bereziniae. It holds 16 reactions and 21 genes.
The model file names no subsystems; reactions are grouped by the subsystem or pathway that their identifiers have in BiGG, VMH, KEGG or MetaCyc, so a group may be only a fragment of its pathway.

- Acetyl-CoA + L-Serine => CoA + O-Acetyl-L-serine in the cytosol_0. acetyl CoA L serine O acetyltransferase (EC 2.3.1.30), encoded by fig|106648.24.peg.1782 or fig|106648.24.peg.2746.
- H2S + O-Acetyl-L-serine => Acetate + L-Cysteine in the cytosol_0. O3 acetyl L serine hydrogen sulfide 2 amino 2 carboxyethyltransferase (EC 2.5.1.47, 2.5.1.65), encoded by fig|106648.24.peg.2340 or fig|106648.24.peg.599.
- H2O + L-Cysteine => NH3 + Pyruvate + H+ + H2S in the cytosol_0. L Cysteine hydrogen sulfide lyase deaminating pyruvate forming (EC 4.1.99.1, 4.4.1.1, 4.4.1.28), encoded by fig|106648.24.peg.455.
- Sulfite + Mercaptopyruvate <=> Pyruvate + H2S2O3 in the cytosol_0. 3-Mercaptopyruvate:cyanide sulfurtransferase (EC 2.8.1.2), encoded by fig|106648.24.peg.2595.
- 3-Sulfolactate <=> Pyruvate + Sulfite in the cytosol_0. 3-sulfolactate bisulfite-lyase (EC 4.4.1.24), encoded by fig|106648.24.peg.1721.
- H2S2O3 + O-Acetyl-L-homoserine + trdrd => Acetate + H+ + Sulfite + Homocysteine + trdox in the cytosol_0. O acetyl L homoserine acetate lyase L homocysteine forming, encoded by fig|106648.24.peg.2534 or fig|106648.24.peg.269.
- Homocysteine + 5-Methyltetrahydropteroyltri-L-glutamate <=> L-Methionine + Tetrahydropteroyltri-L-glutamate in the cytosol_0. 5 Methyltetrahydropteroyltri L glutamate L homocysteine S methyltransferase (EC 2.1.1.14), encoded by fig|106648.24.peg.4199.
- H2O + ATP + L-Methionine => Phosphate + PPi + S-Adenosyl-L-methionine + H+ in the cytosol_0. ATP L methionine S adenosyltransferase (EC 2.5.1.6), encoded by fig|106648.24.peg.2583.
- Homocysteine + 5-Methyltetrahydrofolate <=> L-Methionine + Tetrahydrofolate in the cytosol_0. 5-Methyltetrahydrofolate:L-homocysteine S-methyltransferase (EC 2.1.1.13), encoded by fig|106648.24.peg.874.
- H2O + S-Adenosyl-homocysteine <=> Homocysteine + Adenosine in the cytosol_0. S-Adenosyl-L-homocysteine hydrolase (EC 3.3.1.1), encoded by fig|106648.24.peg.3056 or fig|106648.24.peg.1768.
- H2S + O-Succinyl-L-homoserine => Succinate + Homocysteine in the cytosol_0. O4 succinyl L homoserine hydrogen sulfide S 3 amino 3 carboxypropyltransferase (EC 2.5.1.-, 2.5.1.48), encoded by fig|106648.24.peg.269 or fig|106648.24.peg.2534.
- H2S + O-Acetyl-L-homoserine => Acetate + Homocysteine in the cytosol_0. O acetyl L homoserine hydrogen sulfide S 3 amino 3 carboxypropyltransferase (EC 2.5.1.49, 4.2.99.10), encoded by fig|106648.24.peg.2534 or fig|106648.24.peg.269.
- H2O + 5-Methylthioadenosine <=> Adenine + 5-Methylthio-D-ribose in the cytosol_0. Methylthioadenosine methylthioribohydrolase (EC 3.2.2.16, 3.2.2.9), encoded by (fig|106648.24.peg.661 or fig|106648.24.peg.38) and (fig|106648.24.peg.38 or fig|106648.24.peg.661).
- H2O + S-Adenosyl-homocysteine <=> Adenine + S-Ribosylhomocysteine in the cytosol_0. S-Adenosyl-L-homocysteine homocysteinylribohydrolase (EC 3.2.2.9), encoded by (fig|106648.24.peg.661 or fig|106648.24.peg.38) and (fig|106648.24.peg.661 or fig|106648.24.peg.38).
- Acetyl-CoA + L-Homoserine => CoA + O-Acetyl-L-homoserine in the cytosol_0. Acetyl-CoA:L-homoserine O-acetyltransferase (EC 2.3.1.31), encoded by fig|106648.24.peg.3645 or fig|106648.24.peg.3675.
- NAD + 3-Mercaptolactate <=> NADH + H+ + Mercaptopyruvate in the cytosol_0. 3-Mercaptolactate:NAD+ oxidoreductase (EC 1.1.1.27), encoded by fig|106648.24.peg.3643 or fig|106648.24.peg.3031 or fig|106648.24.peg.2469.

Genes: fig|106648.24.peg.1782, fig|106648.24.peg.2746, fig|106648.24.peg.661, fig|106648.24.peg.38, fig|106648.24.peg.2340, fig|106648.24.peg.599, fig|106648.24.peg.269, fig|106648.24.peg.2534, fig|106648.24.peg.4199, fig|106648.24.peg.455, fig|106648.24.peg.2583, fig|106648.24.peg.2595, fig|106648.24.peg.3645, fig|106648.24.peg.3675, fig|106648.24.peg.3643, fig|106648.24.peg.3031, fig|106648.24.peg.2469, fig|106648.24.peg.1721, fig|106648.24.peg.874, fig|106648.24.peg.3056, fig|106648.24.peg.1768